One subsystem of EMBL GEMs Rufibacter roseus CCM 8621, a genome-scale metabolic model of Rufibacter roseus CCM 8621: 111 reactions and 102 genes.
The model file names no subsystems; reactions are grouped by the subsystem or pathway that their identifiers have in BiGG, VMH, KEGG or MetaCyc, so a group may be only a fragment of its pathway.

1. 4-amino-4-deoxychorismate synthase, EC 2.6.1.85
   Chorismate + L-Glutamine => 4-amino-4-deoxychorismate + L-Glutamate  (cytosol)
   Genes: WP_066621026.1 and WP_066625981.1

2. 4-aminobenzoate synthase, EC 4.1.3.38
   4-amino-4-deoxychorismate => 4-Aminobenzoate + H+ + Pyruvate  (cytosol)
   Genes: WP_082882936.1 or WP_082882998.1

3. Dihydropteroate synthase, EC 2.5.1.15
   4-Aminobenzoate + 6-hydroxymethyl-dihydropterin pyrophosphate => Dihydropteroate + Diphosphate  (cytosol)
   Genes: WP_082883115.1

4. Dihydrofolate synthase, EC 6.3.2.17
   ATP + Dihydropteroate + L-Glutamate => ADP + 7,8-Dihydrofolate + H+ + Phosphate  (cytosol)
   Genes: WP_082883060.1

5. Dihydrofolate reductase, EC 1.5.1.3
   7,8-Dihydrofolate + H+ + NADPH <=> NADP+ + 5,6,7,8-Tetrahydrofolate  (cytosol)
   Genes: WP_066622855.1 or WP_066623567.1

6. 1-deoxy-D-xylulose 5-phosphate synthase, EC 2.2.1.7
   Glyceraldehyde 3-phosphate + H+ + Pyruvate => CO2 + 1-deoxy-D-xylulose 5-phosphate  (cytosol)
   Genes: WP_066625829.1

7. 1-deoxy-D-xylulose reductoisomerase, EC 1.1.1.267
   1-deoxy-D-xylulose 5-phosphate + H+ + NADPH => 2-C-methyl-D-erythritol 4-phosphate + NADP+  (cytosol)
   Genes: WP_066618788.1

8. 2-C-methyl-D-erythritol 4-phosphate cytidylyltransferase, EC 2.7.7.60
   2-C-methyl-D-erythritol 4-phosphate + CTP + H+ => 4-(cytidine 5'-diphospho)-2-C-methyl-D-erythritol + Diphosphate  (cytosol)
   Genes: WP_066622826.1

9. 4-(cytidine 5'-diphospho)-2-C-methyl-D-erythritol kinase, EC 2.7.1.148
   4-(cytidine 5'-diphospho)-2-C-methyl-D-erythritol + ATP => 2-phospho-4-(cytidine 5'-diphospho)-2-C-methyl-D-erythritol + ADP + H+  (cytosol)
   Genes: WP_066615758.1

10. 2-C-methyl-D-erythritol 2,4-cyclodiphosphate synthase, EC 4.6.1.12
   2-phospho-4-(cytidine 5'-diphospho)-2-C-methyl-D-erythritol => 2-C-methyl-D-erythritol 2,4-cyclodiphosphate + CMP  (cytosol)
   Genes: WP_066619936.1

11. Pyridoxine 5'-phosphate synthase
   1-deoxy-D-xylulose 5-phosphate + NAD+ + O-Phospho-4-hydroxy-L-threonine => CO2 + H+ + 2 H2O + NADH + Pyridoxine 5'-phosphate + Phosphate  (cytosol)
   Genes: WP_066616372.1 or (WP_066616372.1 and WP_066625986.1)

12. Pyridoxine 5'-phosphate oxidase, EC 1.4.3.5
   O2 + Pyridoxine 5'-phosphate => Hydrogen peroxide + Pyridoxal 5'-phosphate  (cytosol)
   Genes: WP_066620439.1 or WP_066620861.1

13. D-alanine transaminase
   D-Alanine + Pyridoxal 5'-phosphate => Pyridoxamine 5'-phosphate + Pyruvate  (cytosol)
   Genes: WP_066622604.1

14. Hypothetical enyme, EC 3.1.3.74
   H2O + Pyridoxamine 5'-phosphate => Phosphate + Pyridoxamine  (cytosol)

15. Pyridoxamine 5'-phosphate oxidase, EC 1.4.3.5
   H2O + O2 + Pyridoxamine 5'-phosphate => Hydrogen peroxide + Ammonium + Pyridoxal 5'-phosphate  (cytosol)
   Genes: WP_066620439.1 or WP_066620861.1

16. Alanine transaminase
   L-Alanine + Pyridoxal 5'-phosphate => Pyridoxamine 5'-phosphate + Pyruvate  (cytosol)
   Genes: WP_066622604.1

17. Pyridoxal 5-phosphate phosphatase, EC 3.1.3.74
   H2O + Pyridoxal 5'-phosphate => Phosphate + Pyridoxal  (cytosol)
   Genes: WP_066616028.1

18. Pyridoxal kinase, EC 2.7.1.35
   ATP + Pyridoxal => ADP + H+ + Pyridoxal 5'-phosphate  (cytosol)

19. Pyridoxine 5-phosphate phosphatase, EC 3.1.3.74
   H2O + Pyridoxine 5'-phosphate => Phosphate + Pyridoxine  (cytosol)
   Genes: WP_066616028.1

20. Glutamyl-tRNA synthetase, EC 6.1.1.24
   ATP + L-Glutamate + TRNA (Glu) => AMP + L-Glutamyl-tRNA(Glu) + Diphosphate  (cytosol)
   Genes: WP_066622435.1

21. Glutamyl-tRNA reductase, EC 1.2.1.70
   L-Glutamyl-tRNA(Glu) + H+ + NADPH => L-Glutamate 1-semialdehyde + NADP+ + TRNA (Glu)  (cytosol)
   Genes: WP_066621847.1 or WP_066623654.1

22. Glutamate-1-semialdehyde aminotransferase, EC 5.4.3.8
   L-Glutamate 1-semialdehyde <=> 5-Amino-4-oxopentanoate  (cytosol)
   Genes: WP_066616293.1

23. Porphobilinogen synthase, EC 4.2.1.24
   2 5-Amino-4-oxopentanoate => H+ + 2 H2O + Porphobilinogen  (cytosol)
   Genes: WP_066623239.1

24. Hydroxymethylbilane synthase, EC 4.3.1.8
   H2O + 4 Porphobilinogen => Hydroxymethylbilane + 4 Ammonium  (cytosol)
   Genes: WP_066617393.1

25. Uroporphyrinogen-III synthase, EC 4.2.1.75
   Hydroxymethylbilane => H2O + Uroporphyrinogen III  (cytosol)
   Genes: WP_066615644.1 or WP_066620046.1

26. Uroporphyrinogen methyltransferase, EC 2.1.1.107
   2 S-Adenosyl-L-methionine + Uroporphyrinogen III => 2 S-Adenosyl-L-homocysteine + Dihydrosirohydrochlorin + H+  (cytosol)
   Genes: WP_066615644.1

27. Sirohydrochlorin dehydrogenase (NAD), EC 1.3.1.76
   Dihydrosirohydrochlorin + NAD+ => H+ + NADH + Sirohydrochlorin  (cytosol)
   Genes: WP_066615644.1

28. Sirohydrochlorin ferrochelatase, EC 4.99.1.4
   Fe2+ + Sirohydrochlorin => 3 H+ + Siroheme  (cytosol)
   Genes: WP_066615644.1

29. Uroporphyrinogen decarboxylase (uroporphyrinogen III), EC 4.1.1.37
   4 H+ + Uroporphyrinogen III => 4 CO2 + Coproporphyrinogen III  (cytosol)
   Genes: WP_066625733.1

30. Coproporphyrinogen oxidase (O2 required), EC 1.3.3.3
   Coproporphyrinogen III + 2 H+ + O2 => 2 CO2 + 2 H2O + Protoporphyrinogen IX  (cytosol)
   Genes: WP_066620223.1 or WP_066621362.1

31. Protoporphyrinogen oxidase (aerobic), EC 1.3.3.4
   1.5 O2 + Protoporphyrinogen IX => 3 H2O + Protoporphyrin  (cytosol)
   Genes: WP_066623248.1 or WP_066623849.1 or WP_066625444.1

32. Ferrochelatase, EC 4.99.1.1
   Fe2+ + Protoporphyrin => 2 H+ + Protoheme  (cytosol)
   Genes: WP_066620409.1

33. Oxygen Independent coproporphyrinogen-III oxidase, EC 1.3.99.22
   2 S-Adenosyl-L-methionine + Coproporphyrinogen III => 2 CO2 + 2 5'-Deoxyadenosine + 2 L-Methionine + Protoporphyrinogen IX  (cytosol)
   Genes: WP_066622105.1

34. 5'-deoxyadenosine nuclosidase
   5'-Deoxyadenosine + H2O => 5'-deoxyribose + Adenine  (cytosol)

35. O-Phospho-4-hydroxy-L-threonine:2-oxoglutarate aminotransferase, EC 2.6.1.52
   L-Glutamate + 2-Oxo-3-hydroxy-4-phosphobutanoate <=> 2-Oxoglutarate + O-Phospho-4-hydroxy-L-threonine  (cytosol)
   Genes: WP_066619955.1

36. 4-Hydroxy-L-threonine synthase, EC 4.2.3.1
   H2O + O-Phospho-4-hydroxy-L-threonine => 4-Hydroxy-L-threonine + Phosphate  (cytosol)
   Genes: WP_066621896.1

37. Aspartate 1-decarboxylase, EC 4.1.1.15
   L-Aspartate + H+ => Beta-Alanine + CO2  (cytosol)
   Genes: WP_066622417.1 or WP_066625441.1

38. Pantothenate synthase, EC 6.3.2.1
   Beta-Alanine + ATP + (R)-Pantoate => AMP + H+ + (R)-Pantothenate + Diphosphate  (cytosol)
   Genes: WP_066622419.1

39. Pantothenate kinase, EC 2.7.1.33
   ATP + (R)-Pantothenate => D-4'-Phosphopantothenate + ADP + H+  (cytosol)
   Genes: WP_066617416.1 or WP_082883077.1

40. Phosphopantothenate-cysteine ligase, EC 6.3.2.5
   D-4'-Phosphopantothenate + CTP + L-Cysteine => N-((R)-4-Phosphopantothenoyl)-L-cysteine + CMP + H+ + Diphosphate  (cytosol)
   Genes: WP_066618631.1

41. Phosphopantothenoylcysteine decarboxylase, EC 4.1.1.36
   N-((R)-4-Phosphopantothenoyl)-L-cysteine + H+ => CO2 + Pantetheine 4'-phosphate  (cytosol)
   Genes: WP_066618631.1

42. Pantetheine-phosphate adenylyltransferase, EC 2.7.7.3
   ATP + H+ + Pantetheine 4'-phosphate => Dephospho-CoA + Diphosphate  (cytosol)
   Genes: WP_066616934.1

43. Dephospho-CoA kinase, EC 2.7.1.24
   ATP + Dephospho-CoA => ADP + CoA + H+  (cytosol)
   Genes: WP_066622298.1

44. L-aspartate oxidase, EC 1.4.3.16
   L-Aspartate + O2 => H+ + Hydrogen peroxide + Iminoaspartate  (cytosol)

45. Quinolinate synthase, EC 2.5.1.72
   Dihydroxyacetone phosphate + Iminoaspartate => 2 H2O + Phosphate + Quinolinate  (cytosol)

46. Nicotinate-nucleotide diphosphorylase (carboxylating), EC 2.4.2.19
   2 H+ + 5-Phospho-alpha-D-ribose 1-diphosphate + Quinolinate => CO2 + Nicotinate D-ribonucleotide + Diphosphate  (cytosol)
   Genes: WP_066620395.1

47. Biotin synthase (ala-L producing)
   L-Cysteine + Dethiobiotin => L-Alanine + Biotin + 2 H+  (cytosol)
   Genes: WP_066624603.1

48. Biotin synthase, EC 2.8.1.6
   Dethiobiotin + 2 Sulfur <=> Biotin + Hydrogen sulfide  (cytosol)

49. Biotin synthase, EC 2.8.1.6
   S-Adenosyl-L-methionine + Dethiobiotin + Sulfur => Biotin + 5'-Deoxyadenosine + H+ + L-Methionine  (cytosol)
   Genes: WP_066624603.1

50. 3,4-Dihydroxy-2-butanone-4-phosphate synthase, EC 4.1.99.12
   D-Ribulose 5-phosphate => 3,4-dihydroxy-2-butanone 4-phosphate + Formate + H+  (cytosol)
   Genes: WP_066619049.1

51. Riboflavin synthase, EC 2.5.1.78
   4-(1-D-Ribitylamino)-5-aminouracil + 3,4-dihydroxy-2-butanone 4-phosphate => 6,7-Dimethyl-8-(1-D-ribityl)lumazine + 2 H2O + Phosphate  (cytosol)
   Genes: WP_066620797.1 or WP_066622463.1 or (WP_066620797.1 and WP_066622463.1)

52. Riboflavin synthase, EC 2.5.1.9
   2 6,7-Dimethyl-8-(1-D-ribityl)lumazine => 4-(1-D-Ribitylamino)-5-aminouracil + Riboflavin  (cytosol)
   Genes: WP_066620797.1 or WP_066622463.1 or (WP_066620797.1 and WP_066622463.1)

53. Riboflavin kinase, EC 2.7.1.26
   ATP + Riboflavin => ADP + FMN + H+  (cytosol)
   Genes: WP_066616165.1

54. FMN adenylyltransferase, EC 2.7.7.2
   ATP + FMN + H+ => FAD + Diphosphate  (cytosol)
   Genes: WP_066616165.1

55. FMN reductase, EC 1.5.1.42
   FMN + H+ + NADH => Reduced FMN + NAD+  (cytosol)
   Genes: WP_066623870.1

56. 1-hydroxy-2-methyl-2-(E)-butenyl 4-diphosphate reductase (dmpp), EC 1.17.1.2
   H+ + 1-hydroxy-2-methyl-2-(E)-butenyl 4-diphosphate + NADH => Dimethylallyl diphosphate + H2O + NAD+  (cytosol)
   Genes: WP_066616121.1 or WP_066616528.1

57. Dimethylallyltranstransferase, EC 2.5.1.1
   Dimethylallyl diphosphate + Isopentenyl diphosphate => Geranyl diphosphate + Diphosphate  (cytosol)
   Genes: WP_066616467.1 or WP_066622509.1

58. Geranyltranstransferase, EC 2.5.1.10
   Geranyl diphosphate + Isopentenyl diphosphate => Farnesyl diphosphate + Diphosphate  (cytosol)
   Genes: WP_066616467.1 or WP_066616989.1 or WP_066622509.1

59. Octaprenyl pyrophosphate synthase, EC 2.5.1.90
   Farnesyl diphosphate + 5 Isopentenyl diphosphate => All-trans-Octaprenyl diphosphate + 5 Diphosphate  (cytosol)
   Genes: WP_066616467.1

60. 1,4-dihydroxy-2-naphthoate octaprenyltransferase
   1,4-Dihydroxy-2-naphthoate + All-trans-Octaprenyl diphosphate => 2-Demethylmenaquinone 8 + CO2 + H+ + Diphosphate  (cytosol)
   Genes: WP_082882896.1

61. 1,4-dihydroxy-2-naphthoate octaprenyltransferase, EC 2.5.1.74
   1,4-Dihydroxy-2-naphthoate + H+ + All-trans-Octaprenyl diphosphate => 2-Demethylmenaquinol 8 + CO2 + Diphosphate  (cytosol)
   Genes: WP_082882896.1

62. S-adenosylmethione:2-demthylmenaquinole methyltransferase (menaquinone 8), EC 2.1.1.163
   2-Demethylmenaquinol 8 + S-Adenosyl-L-methionine => S-Adenosyl-L-homocysteine + H+ + Menaquinol 8  (cytosol)
   Genes: WP_066615571.1 or WP_066618867.1

63. Undecaprenyl diphosphate synthase, EC 2.5.1, 2.5.1.31, 2.5.1.
   Farnesyl diphosphate + 8 Isopentenyl diphosphate => 8 Diphosphate + Undecaprenyl diphosphate  (cytosol)
   Genes: WP_066625961.1

64. Isopentenyl-diphosphate D-isomerase, EC 5.3.3.2
   Isopentenyl diphosphate <=> Dimethylallyl diphosphate  (cytosol)
   Genes: WP_066618892.1

65. Erythrose 4-phosphate dehydrogenase, EC 1.2.1.72
   D-Erythrose 4-phosphate + H2O + NAD+ <=> 4-Phospho-D-erythronate + 2 H+ + NADH  (cytosol)
   Genes: WP_066625508.1

66. Erythronate 4-phosphate (4per) dehydrogenase, EC 1.1.1.290
   4-Phospho-D-erythronate + NAD+ <=> H+ + NADH + 2-Oxo-3-hydroxy-4-phosphobutanoate  (cytosol)
   Genes: WP_066616368.1

67. FAD reductase, EC 1.5.1.45
   FAD + H+ + NADH => FADH2 + NAD+  (cytosol)
   Genes: WP_066620883.1

68. GDP diphosphokinase, EC 2.7.6.5
   ATP + GDP => AMP + H+ + Guanosine 3',5'-bis(diphosphate)  (cytosol)
   Genes: WP_066625062.1

69. Guanosine-3',5'-bis(diphosphate) 3'-diphosphatase, EC 3.1.7.2
   H2O + Guanosine 3',5'-bis(diphosphate) => GDP + Diphosphate  (cytosol)
   Genes: WP_066617272.1 or WP_066622669.1

70. Glutathione oxidoreductase, EC 1.8.1.7
   Oxidized glutathione + H+ + NADPH <=> 2 Reduced glutathione + NADP+  (cytosol)

71. Glutathione hydralase (periplasmic), EC 3.4.19, 3.4.19.13
   Reduced glutathione + H2O => Cys-Gly + L-Glutamate  (periplasm)
   Genes: WP_066619485.1

72. GTP cyclohydrolase I, EC 3.5.4.16
   GTP + H2O => 2-Amino-4-hydroxy-6-(erythro-1,2,3-trihydroxypropyl)dihydropteridine triphosphate + Formate + H+  (cytosol)
   Genes: WP_066618275.1

73. Dihydroneopterin triphosphate pyrophosphatase, EC 3.6.1.67
   2-Amino-4-hydroxy-6-(erythro-1,2,3-trihydroxypropyl)dihydropteridine triphosphate + H2O => Dihydroneopterin monophosphate + H+ + Diphosphate  (cytosol)
   Genes: WP_066619305.1 or WP_066620610.1 or WP_066621843.1 or WP_066622081.1

74. Dihydroneopterin monophosphate dephosphorylase, EC 3.6.1.-
   Dihydroneopterin monophosphate + H2O => Dihydroneopterin + Phosphate  (cytosol)
   Genes: WP_066620610.1 or WP_066621843.1 or WP_066622081.1

75. Dihydroneopterin aldolase reversible, EC 4.1.2.25
   Dihydroneopterin <=> 6-hydroxymethyl dihydropterin + Glycolaldehyde  (cytosol)
   Genes: WP_066616276.1

76. 6-hydroxymethyl-dihydropterin pyrophosphokinase, EC 2.7.6.3
   6-hydroxymethyl dihydropterin + ATP => 6-hydroxymethyl-dihydropterin pyrophosphate + AMP + H+  (cytosol)
   Genes: WP_066616469.1

77. GTP cyclohydrolase II (25drapp), EC 3.5.4.25
   GTP + 3 H2O => 2,5-Diamino-6-(ribosylamino)-4-(3H)-pyrimidinone 5'-phosphate + Formate + 2 H+ + Diphosphate  (cytosol)
   Genes: WP_066619049.1

78. Diaminohydroxyphosphoribosylaminopryrimidine deaminase (25drapp), EC 3.5.4.26
   2,5-Diamino-6-(ribosylamino)-4-(3H)-pyrimidinone 5'-phosphate + H+ + H2O => 5-Amino-6-(5'-phosphoribosylamino)uracil + Ammonium  (cytosol)
   Genes: WP_066623685.1

79. 5-amino-6-(5-phosphoribosylamino)uracil reductase, EC 1.1.1.193
   5-Amino-6-(5'-phosphoribosylamino)uracil + H+ + NADPH => 5-Amino-6-(5'-phosphoribitylamino)uracil + NADP+  (cytosol)
   Genes: WP_066623685.1 or (WP_066620797.1 and WP_066622463.1)

80. Pyrimidine phosphatase, EC 3.1.3.-
   5-Amino-6-(5'-phosphoribitylamino)uracil + H2O => 4-(1-D-Ribitylamino)-5-aminouracil + Phosphate  (cytosol)
   Genes: WP_066620797.1 and WP_066622463.1

81. GTP diphosphokinase, EC 2.7.6.5
   ATP + GTP => AMP + Guanosine 3'-diphosphate 5'-triphosphate + H+  (cytosol)
   Genes: WP_066617272.1 or WP_066625062.1

82. Guanosine 3'-diphosphate 5'-triphosphate 3'-diphosphatase, EC 3.1.7.2
   Guanosine 3'-diphosphate 5'-triphosphate + H2O => GTP + Diphosphate  (cytosol)
   Genes: WP_066622669.1

83. Hydroxyethylthiazole kinase, EC 2.7.1.50
   4-Methyl-5-(2-hydroxyethyl)-thiazole + ATP => 4-Methyl-5-(2-phosphoethyl)-thiazole + ADP + H+  (cytosol)
   Genes: WP_066620883.1

84. Thiamine-phosphate diphosphorylase, EC 2.5.1.3
   2-Methyl-4-amino-5-hydroxymethylpyrimidine diphosphate + 4-Methyl-5-(2-phosphoethyl)-thiazole + H+ => Diphosphate + Thiamin monophosphate  (cytosol)
   Genes: WP_066620869.1 or WP_066620880.1

85. Thiamine-phosphate kinase, EC 2.7.4.16
   ATP + Thiamin monophosphate => ADP + Thiamine diphosphate  (cytosol)
   Genes: WP_066623538.1

86. Hydroxymethylpyrimidine kinase (ATP), EC 2.7.1.49
   4-Amino-5-hydroxymethyl-2-methylpyrimidine + ATP => 4-Amino-2-methyl-5-phosphomethylpyrimidine + ADP + H+  (cytosol)
   Genes: WP_066620869.1

87. Phosphomethylpyrimidine kinase, EC 2.7.4.7
   4-Amino-2-methyl-5-phosphomethylpyrimidine + ATP => 2-Methyl-4-amino-5-hydroxymethylpyrimidine diphosphate + ADP  (cytosol)
   Genes: WP_066620869.1

88. Isochorismate synthase, EC 5.4.4.2
   Chorismate <=> Isochorismate  (cytosol)
   Genes: WP_082882876.1

89. 1-hydroxy-2-methyl-2-(E)-butenyl 4-diphosphate reductase (ipdp), EC 1.17.1.2
   H+ + 1-hydroxy-2-methyl-2-(E)-butenyl 4-diphosphate + NADH => H2O + Isopentenyl diphosphate + NAD+  (cytosol)
   Genes: WP_066616121.1 or WP_066616528.1

90. Lipoyl(octanoyl) transferase
   H+ + Octanoyl-ACP (n-C8:0ACP) => Acyl carrier protein + Octanoate (protein bound)  (cytosol)
   Genes: WP_066620055.1

91. Lipoate synthase
   [4Fe-4S] iron-sulfur cluster + 2 S-Adenosyl-L-methionine + H+ + NAD+ + Octanoate (protein bound) => [2Fe-2S] iron-sulfur cluster + 2 5'-Deoxyadenosine + 2 Fe2+ + Lipoate (protein bound) + 2 L-Methionine + NADH  (cytosol)
   Genes: WP_066620425.1

92. Biotin synthase
   [2Fe-2S] iron-sulfur cluster + S-Adenosyl-L-methionine + Dethiobiotin => [2Fe-1S] desulfurated iron-sulfur cluster + Biotin + 5'-Deoxyadenosine + H+ + L-Methionine  (cytosol)
   Genes: WP_066624603.1

93. ISC [2Fe-2S] regeneration
   [2Fe-1S] desulfurated iron-sulfur cluster + IscS with bound sulfur + IscU scaffold protein => 4 H+ + IscS sulfur acceptor protein + IscU with bound [2Fe-2S] cluster  (cytosol)
   Genes: WP_066623593.1 and WP_066623639.1

94. ISC Cysteine desulfuration
   L-Cysteine + IscS sulfur acceptor protein => L-Alanine + IscS with bound sulfur  (cytosol)
   Genes: WP_066622673.1 or WP_066623639.1

95. ISC [2Fe-2S] Synthesis II
   FADH2 + 2 Fe2+ + 2 IscS with bound sulfur + IscU with bound [2Fe-2S] cluster => FAD + 6 H+ + 2 IscS sulfur acceptor protein + IscU with two bound [2Fe-2S] clusters  (cytosol)

96. ISC [4Fe-4S] Reduction
   FADH2 + 2 H+ + IscU with two bound [2Fe-2S] clusters => FAD + IscU with bound [4Fe-4S] cluster  (cytosol)
   Genes: WP_066623593.1

97. ISC [4Fe-4S] Transfer
   4 H+ + IscU with bound [4Fe-4S] cluster => [4Fe-4S] iron-sulfur cluster + IscU scaffold protein  (cytosol)
   Genes: WP_066623593.1 and WP_066623597.1

98. ISC [2Fe-2S] Transfer
   4 H+ + IscU with bound [2Fe-2S] cluster => [2Fe-2S] iron-sulfur cluster + IscU scaffold protein  (cytosol)
   Genes: WP_066623593.1 and WP_066623597.1

99. 3-methyl-2-oxobutanoate hydroxymethyltransferase, EC 2.1.2.11
   3-Methyl-2-oxobutanoate + H2O + 5,10-Methylenetetrahydrofolate => 2-Dehydropantoate + 5,6,7,8-Tetrahydrofolate  (cytosol)
   Genes: WP_066617655.1

100. 2-dehydropantoate 2-reductase, EC 1.1.1.169
   2-Dehydropantoate + H+ + NADPH => NADP+ + (R)-Pantoate  (cytosol)
   Genes: WP_082883051.1

101. NAD diphosphatase, EC 3.6.1.9
   H2O + NAD+ => AMP + 2 H+ + NMN  (cytosol)
   Genes: WP_066618483.1 or WP_066621265.1

102. Nicotinamide-nucleotide adenylyltransferase, EC 2.7.7.18
   ATP + H+ + NMN => NAD+ + Diphosphate  (cytosol)
   Genes: WP_066618063.1

103. NAD kinase, EC 2.7.1.23
   ATP + NAD+ => ADP + H+ + NADP+  (cytosol)
   Genes: WP_066625969.1

104. NAD synthase (nh3), EC 6.3.1.5
   ATP + Deamino-NAD+ + Ammonium => AMP + H+ + NAD+ + Diphosphate  (cytosol)
   Genes: WP_066617278.1

105. Nmn hydrolysis, EC 3.1.3.5
   H2O + NMN => Phosphate + N Ribosylnicotinamide C11H15N2O5  (extracellular space)
   Genes: WP_066615648.1

106. Nicotinamidase, EC 3.5.1.19
   H2O + Nicotinamide => Nicotinate + Ammonium  (cytosol)
   Genes: WP_066620769.1

107. Nicotinic acid mononucleotide pyrophosphorylase, EC 6.3.4.21
   ATP + H2O + Nicotinate + 5-Phospho-alpha-D-ribose 1-diphosphate => ADP + Nicotinate D-ribonucleotide + Phosphate + Diphosphate  (cytosol)
   Genes: WP_066620771.1

108. Ribosylnicotinamide kinase, EC 2.7.1.22
   ATP + N Ribosylnicotinamide C11H15N2O5 => ADP + H+ + NMN  (cytosol)
   Genes: WP_066616611.1

109. O-succinylbenzoate-CoA synthase, EC 4.2.1.113
   2-Succinyl-6-hydroxy-2,4-cyclohexadiene-1-carboxylate => H2O + O-Succinylbenzoate  (cytosol)
   Genes: WP_066619240.1 or WP_066620646.1

110. O-succinylbenzoate-CoA ligase, EC 6.2.1.26
   ATP + CoA + O-Succinylbenzoate => AMP + Diphosphate + O-Succinylbenzoyl-CoA  (cytosol)
   Genes: WP_082882875.1

111. Naphthoate synthase, EC 4.1.3.36
   O-Succinylbenzoyl-CoA => CoA + 1,4-Dihydroxy-2-naphthoate  (cytosol)
   Genes: WP_066616957.1

Genes: WP_066621896.1, WP_082882936.1, WP_082882998.1, WP_066621026.1, WP_066625981.1, WP_066622604.1, WP_066615571.1, WP_066618867.1, WP_066623685.1, WP_066620797.1, WP_066622463.1, WP_066622417.1, WP_066625441.1, WP_066624603.1, WP_066615758.1, WP_066620223.1, WP_066621362.1, WP_066622105.1, WP_066619049.1, WP_066622855.1, WP_066623567.1, WP_082883060.1, WP_082882896.1, WP_066616276.1, WP_082883115.1, WP_066616467.1, WP_066622509.1, WP_066616121.1, WP_066616528.1, WP_066620610.1, WP_066621843.1, WP_066622081.1, WP_066619305.1, WP_066622298.1, WP_082883051.1, WP_066618788.1, WP_066625829.1, WP_066625508.1, WP_066620883.1, WP_066620409.1, WP_066616165.1, WP_066623870.1, WP_066616293.1, WP_066625062.1, WP_066622669.1, WP_066621847.1, WP_066623654.1, WP_066622435.1, WP_066616989.1, WP_066619485.1, WP_066618275.1, WP_066617272.1, WP_066617393.1, WP_066620869.1, WP_066616469.1, WP_066623593.1, WP_066623639.1, WP_066623597.1, WP_082882876.1, WP_066622673.1, WP_066618892.1, WP_066620055.1, WP_066620425.1, WP_066619936.1, WP_066622826.1, WP_066617655.1, WP_066618483.1, WP_066621265.1, WP_066625969.1, WP_066617278.1, WP_066620771.1, WP_066618063.1, WP_066615648.1, WP_066620769.1, WP_066620395.1, WP_066616957.1, WP_066619955.1, WP_066622419.1, WP_066620439.1, WP_066620861.1, WP_066616372.1, WP_066625986.1, WP_066616028.1, WP_066616368.1, WP_066617416.1, WP_082883077.1, WP_066623239.1, WP_066618631.1, WP_066623248.1, WP_066623849.1, WP_066625444.1, WP_066616934.1, WP_066616611.1, WP_066615644.1, WP_082882875.1, WP_066619240.1, WP_066620646.1, WP_066623538.1, WP_066620880.1, WP_066625961.1, WP_066620046.1, WP_066625733.1

Subsystem: Cofactor and Prosthetic Group Biosynthesis